Non-homologous end-joining - Streptomyces ambofaciens
KEGG pathway samb03450
Organism: Streptomyces ambofaciens (Prokaryotes > Bacteria > Actinomycetota > Streptomyces)
Projected from a reference pathway through KEGG orthologs, so not all of it need apply to this organism.
Class: Genetic Information Processing > Replication and repair

Nonhomologous end joining (NHEJ) eliminates DNA double-strand breaks (DSBs) by direct ligation. NHEJ involves binding of the KU heterodimer to double-stranded DNA ends, recruitment of DNA-PKcs (MRX complex in yeast), processing of ends, and recruitment of the DNA ligase IV (LIG4)-XRCC4 complex, which brings about ligation. A recent study shows that bacteria accomplish NHEJ using just two proteins (Ku and DNA ligase), whereas eukaryotes require many factors. NHEJ repairs DSBs at all stages of the cell cycle, bringing about the ligation of two DNA DSBs without the need for sequence homology, and so is error-prone.

Genes
  kuA (SAM23877_5082): Non-homologous end joining protein Ku [K10979]
  kuB (SAM23877_6929): Non-homologous end joining protein Ku 1 [K10979]
  kuC (SAM23877_6942): Non-homologous end joining protein Ku [K10979]
  polK (SAM23877_5081): DNA polymerase LigD, polymerase domain-containing protein [K01971; EC 6.5.1.1]
  SAM23877_0862: putative ATP-dependent DNA ligase [K01971; EC 6.5.1.1]
  SAM23877_6202: hypothetical protein [K01971; EC 6.5.1.1]
